Phospholipid metabolism in Spiroplasma chinense

Class: Lipid metabolism. Proteins placed by automatic annotation (unreviewed entries).

Member: acyl phosphate:glycerol-3-phosphate acyltransferase (EC 2.3.1.275). Genes: plsY (SCHIN_v1c06680, A0A5B9Y4X3)
  an acyl phosphate + sn-glycerol 3-phosphate = a 1-acyl-sn-glycero-3-phosphate + phosphate [RHEA:34075]
Member: phosphate acyltransferase (EC 2.3.1.274). Genes: plsX (SCHIN_v1c09780, A0A5B9Y549)
  a fatty acyl-[ACP] + phosphate = an acyl phosphate + holo-[ACP] [RHEA:42292]
